Histidine biosynthesis in Sulfitobacter indolifex DSM 14862

Genome GCF_022788655.1 (Alphaproteobacteria); 9 of 11 orthologous groups present.

- PrsA, Phosphoribosylpyrophosphate synthetase (COG0462; EC 2.7.6.1): DSM14862_RS03320 (WP_040700515.1, 339 aa)
  D-ribose 5-phosphate + ATP = 5-phospho-alpha-D-ribose 1-diphosphate + AMP + H(+)
- HisG, ATP phosphoribosyltransferase (COG0040; EC 2.4.2.17): DSM14862_RS13700 (WP_007117866.1, 229 aa)
  1-(5-phospho-beta-D-ribosyl)-ATP + diphosphate = 5-phospho-alpha-D-ribose 1-diphosphate + ATP
- HisI2, Phosphoribosyl-ATP pyrophosphohydrolase (COG0140; EC 3.6.1.31): DSM14862_RS11120 (WP_007120509.1, 102 aa)
  1-(5-phospho-beta-D-ribosyl)-ATP + H2O = 1-(5-phospho-beta-D-ribosyl)-5'-AMP + diphosphate + H(+)
- HisI1, Phosphoribosyl-AMP cyclohydrolase (COG0139; EC 3.5.4.19): DSM14862_RS06690 (WP_007120440.1, 119 aa)
  1-(5-phospho-beta-D-ribosyl)-5'-AMP + H2O = 1-(5-phospho-beta-D-ribosyl)-5-[(5-phospho-beta-D-ribosylamino)methylideneamino]imidazole-4-carboxamide
- HisA, Phosphoribosylformimino-5-aminoimidazole carboxamide ribonucleotide (ProFAR) isomerase (COG0106; EC 5.3.1.16): DSM14862_RS11110 (WP_007120507.1, 239 aa)
  1-(5-phospho-beta-D-ribosyl)-5-[(5-phospho-beta-D-ribosylamino)methylideneamino]imidazole-4-carboxamide = 5-[(5-phospho-1-deoxy-D-ribulos-1-ylimino)methylamino]-1-(5-phospho-beta-D-ribosyl)imidazole-4-carboxamide
- HisF, Imidazole glycerol-phosphate, synthase subunit (COG0107; EC 4.3.2.10): DSM14862_RS11115 (WP_007120508.1, 253 aa)
  5-[(5-phospho-1-deoxy-D-ribulos-1-ylimino)methylamino]-1-(5-phospho-beta-D-ribosyl)imidazole-4-carboxamide + L-glutamine = D-erythro-1-(imidazol-4-yl)glycerol 3-phosphate + 5-amino-1-(5-phospho-beta-D-ribosyl)imidazole-4-carboxamide + L-glutamate + H(+)
- HisH, Imidazole glycerol-phosphate synthase, glutamine amidotransferase subunit (COG0118; EC 4.3.2.10): DSM14862_RS11100 (WP_007120505.1, 212 aa)
  5-[(5-phospho-1-deoxy-D-ribulos-1-ylimino)methylamino]-1-(5-phospho-beta-D-ribosyl)imidazole-4-carboxamide + L-glutamine = D-erythro-1-(imidazol-4-yl)glycerol 3-phosphate + 5-amino-1-(5-phospho-beta-D-ribosyl)imidazole-4-carboxamide + L-glutamate + H(+)
- HisB2, Imidazole glycerol-phosphate dehydratase (COG0131; EC 4.2.1.19): DSM14862_RS11095 (WP_007120504.1, 195 aa)
  D-erythro-1-(imidazol-4-yl)glycerol 3-phosphate = 3-(imidazol-4-yl)-2-oxopropyl phosphate + H2O
- HisD, Histidinol dehydrogenase (COG0141; EC 1.1.1.23): DSM14862_RS07890 (WP_007119722.1, 425 aa), DSM14862_RS13050 (WP_007117729.1, 433 aa)
  L-histidinol + 2 NAD(+) + H2O = L-histidine + 2 NADH + 3 H(+)
Not found in this genome: HisB1/GmhB (COG0241), HIS2 (COG1387)
